# Chromatin organisation > nucleosome remodeling > other chromatin remodeling activities > SMARCAL1-like group

Organism: Helianthus annuus
Source: MapMan bin assignment (PLAZA 5.0)

Chromatin organisation > nucleosome remodeling > other chromatin remodeling activities > SMARCAL1-like group > chromatin remodeling factor (SMARCAL1) (2):
HanXRQChr14g0426861, HanXRQChr05g0148951

Identifier: 12.4.8.4
Parent bin: Chromatin organisation > nucleosome remodeling > other chromatin remodeling activities
Child terms with annotated genes: Chromatin organisation > nucleosome remodeling > other chromatin remodeling activities > SMARCAL1-like group > chromatin remodeling factor (SMARCAL1) (2)
